(R)-pantothenate biosynthesis in Paenirhodobacter enshiensis

Class: Cofactor biosynthesis. Proteins placed by automatic annotation (unreviewed entries).

Sub-pathway: (R)-pantoate from 3-methyl-2-oxobutanoate
Step 2 of 2: 2-dehydropantoate 2-reductase (EC 1.1.1.169). Genes: CG50_07045 (A0A086XSP2)
  (R)-pantoate + NADP(+) = 2-dehydropantoate + NADPH + H(+) [RHEA:16233]

Sub-pathway: (R)-pantothenate from (R)-pantoate and beta-alanine
Step 1 of 1: pantoate--beta-alanine ligase (AMP-forming) (EC 6.3.2.1). Genes: panC (CG50_03435, A0A086Y921)
  (R)-pantoate + beta-alanine + ATP = (R)-pantothenate + AMP + diphosphate + H(+) [RHEA:10912]
